Heme A biosynthesis in Candidatus Phaeomarinibacter ectocarpi

Class: Porphyrin-containing compound metabolism. Proteins placed by automatic annotation (unreviewed entries).

Sub-pathway: heme A from heme O
Step 1 of 1: heme a synthase (EC 1.17.99.9). Genes: ctaA (BN1012_Phect3106, X5MB79)
  Fe(II)-heme o + 2 A + H2O = Fe(II)-heme a + 2 AH2 [RHEA:63388]
